Protein homeostasis > ubiquitin-proteasome system > ubiquitin-fold protein conjugation > SUMO conjugation (sumoylation) > SUMO activating E1 heterodimer > small component SAE1
Glycine max, MapMan bin assignment (MapMan store resource 533)

Identifier: 19.2.2.2.2.1
Parent bin: Protein homeostasis > ubiquitin-proteasome system > ubiquitin-fold protein conjugation > SUMO conjugation (sumoylation) > SUMO activating E1 heterodimer

Genes assigned to this bin (2):
- LOC100807922 (SUMO-activating enzyme subunit 1B-like)
- LOC100809607 (SUMO-activating enzyme subunit 1B-1)
